NAD(+) biosynthesis in Arcobacter arenosus

Class: Cofactor biosynthesis. Proteins placed by automatic annotation (unreviewed entries).

Sub-pathway: deamido-NAD(+) from nicotinate D-ribonucleotide
Step 1 of 1: nicotinate-nucleotide adenylyltransferase (EC 2.7.7.18). Genes: nadD (FDK22_06960, A0A5R8Y403)
  nicotinate beta-D-ribonucleotide + ATP + H(+) = deamido-NAD(+) + diphosphate [RHEA:22860]

Sub-pathway: NAD(+) from deamido-NAD(+) (L-Gln route)
Step 1 of 1: NAD(+) synthase (glutamine-hydrolyzing) (EC 6.3.5.1). Genes: nadE (FDK22_10380, A0A5R8Y004)
  deamido-NAD(+) + L-glutamine + ATP + H2O = L-glutamate + AMP + diphosphate + NAD(+) + H(+) [RHEA:24384]

Sub-pathway: iminoaspartate from L-aspartate (oxidase route)
Step 1 of 1: L-aspartate oxidase (EC 1.4.3.16). Genes: nadB (FDK22_09830, A0A5R8XZE6)
  L-aspartate + O2 = iminosuccinate + H2O2 [RHEA:25876]

Not placed at a step:
Other members. Genes: nadA (FDK22_04245, A0A5R8Y5F1), FDK22_04240 (A0A5R8Y640)
